# Phosphatidylinositol signaling system - Periplaneta americana (American cockroach)
KEGG pathway pame04070
Organism: Periplaneta americana (American cockroach) (Eukaryotes > Animals > Insects > other Insecta)
Derived from the reference map by orthology, which does not show that the pathway is active here.
Class: Environmental Information Processing > Signal transduction

Reactions
  1D-myo-Inositol 3-phosphate => myo-Inositol. 1D-myo-Inositol 3-phosphate + H2O <=> myo-Inositol + Orthophosphate (R01187, EC 3.1.3.25). Catalysed by myo-inositol-1(or 4)-monophosphatase: 138691291, 138696481.
  myo-Inositol + CDP-diacylglycerol => 1-Phosphatidyl-D-myo-inositol. CDP-diacylglycerol + myo-Inositol <=> CMP + 1-Phosphatidyl-D-myo-inositol (R01802, EC 2.7.8.11). Catalysed by CDP-diacylglycerol--inositol 3-phosphatidyltransferase: Pis (138706248).
  1-Phosphatidyl-D-myo-inositol => 1,2-Diacyl-sn-glycerol + Inositol 1-phosphate. 1-Phosphatidyl-D-myo-inositol + H2O <=> Inositol 1-phosphate + 1,2-Diacyl-sn-glycerol (R03332, EC 3.1.4.11). Catalysed by phosphatidylinositol phospholipase C, gamma-1: sl (138694516); phosphatidylinositol phospholipase C, delta: 138711866; phosphatidylinositol phospholipase C, beta: Plc21C (138706415), 138710977, 138711219; phosphatidylinositol phospholipase C, epsilon: 138696773.
  Inositol 1-phosphate => myo-Inositol. Inositol 1-phosphate + H2O <=> myo-Inositol + Orthophosphate (R01185, EC 3.1.3.25). Catalysed by myo-inositol-1(or 4)-monophosphatase: 138691291, 138696481.
  1,2-Diacyl-sn-glycerol => Phosphatidate. ATP + 1,2-Diacyl-sn-glycerol <=> ADP + Phosphatidate (R02240, EC 2.7.1.107). Catalysed by diacylglycerol kinase (ATP): rdgA (138697784), 138699566, Dgkepsilon (138701832), Dgk (138705859), 138706753.
  Phosphatidate => CDP-diacylglycerol. CTP + Phosphatidate <=> Diphosphate + CDP-diacylglycerol (R01799, EC 2.7.7.41). Catalysed by phosphatidate cytidylyltransferase: Cds (138707805).
  1-Phosphatidyl-D-myo-inositol => 1-Phosphatidyl-1D-myo-inositol 4-phosphate. ATP + 1-Phosphatidyl-D-myo-inositol <=> ADP + 1-Phosphatidyl-1D-myo-inositol 4-phosphate (R03361, EC 2.7.1.67). Catalysed by phosphatidylinositol 4-kinase A: Pi4KIIIalpha (138695152); phosphatidylinositol 4-kinase type 2: Pi4KIIalpha (138697515); phosphatidylinositol 4-kinase B: fwd (138691051).
  1-Phosphatidyl-1D-myo-inositol 4-phosphate => 1-Phosphatidyl-D-myo-inositol 4,5-bisphosphate. ATP + 1-Phosphatidyl-1D-myo-inositol 4-phosphate <=> ADP + 1-Phosphatidyl-D-myo-inositol 4,5-bisphosphate (R03469, EC 2.7.1.68). Catalysed by 1-phosphatidylinositol-4-phosphate 5-kinase: 138703651.
  1-Phosphatidyl-D-myo-inositol 4,5-bisphosphate => D-myo-Inositol 1,4,5-trisphosphate + 1,2-Diacyl-sn-glycerol. 1-Phosphatidyl-D-myo-inositol 4,5-bisphosphate + H2O <=> D-myo-Inositol 1,4,5-trisphosphate + 1,2-Diacyl-sn-glycerol (R03435, EC 3.1.4.11). Catalysed by phosphatidylinositol phospholipase C, gamma-1: sl; phosphatidylinositol phospholipase C, delta: 138711866; phosphatidylinositol phospholipase C, beta: Plc21C, 138710977, 138711219; phosphatidylinositol phospholipase C, epsilon: 138696773.
  D-myo-Inositol 1,4,5-trisphosphate => 1D-myo-Inositol 1,4-bisphosphate. D-myo-Inositol 1,4,5-trisphosphate + H2O <=> 1D-myo-Inositol 1,4-bisphosphate + Orthophosphate (R03394, EC 3.1.3.56). Catalysed by inositol polyphosphate 5-phosphatase INPP5A: 5PtaseI (138712496).
  1D-myo-Inositol 1,4-bisphosphate => myo-Inositol 4-phosphate. 1D-myo-Inositol 1,3,4-trisphosphate + H2O <=> D-myo-Inositol 3,4-bisphosphate + Orthophosphate (R03427, EC 3.1.3.57). Catalysed by inositol polyphosphate 1-phosphatase: Ipp (138700035).
  myo-Inositol 4-phosphate => myo-Inositol. myo-Inositol 4-phosphate + H2O <=> myo-Inositol + Orthophosphate (R01186, EC 3.1.3.25). Catalysed by myo-inositol-1(or 4)-monophosphatase: 138691291, 138696481.
  D-myo-Inositol 1,4,5-trisphosphate => 1D-myo-Inositol 1,3,4,5-tetrakisphosphate. ATP + D-myo-Inositol 1,4,5-trisphosphate <=> ADP + 1D-myo-Inositol 1,3,4,5-tetrakisphosphate (R03433, EC 2.7.1.127). Catalysed by 1D-myo-inositol-triphosphate 3-kinase: IP3K2 (138697981), IP3K1 (138708752).
  1D-myo-Inositol 1,3,4,5-tetrakisphosphate => 1D-myo-Inositol 1,3,4-trisphosphate. 1D-myo-Inositol 1,3,4,5-tetrakisphosphate + H2O <=> 1D-myo-Inositol 1,3,4-trisphosphate + Orthophosphate (R03430, EC 3.1.3.56). Catalysed by inositol polyphosphate 5-phosphatase INPP5A: 5PtaseI.
  1D-myo-Inositol 1,3,4-trisphosphate => D-myo-Inositol 3,4-bisphosphate. 1D-myo-Inositol 1,4-bisphosphate + H2O <=> myo-Inositol 4-phosphate + Orthophosphate (R03393, EC 3.1.3.57). Catalysed by inositol polyphosphate 1-phosphatase: Ipp.
  1D-myo-Inositol 1,3,4-trisphosphate => 1D-myo-Inositol 1,3,4,6-tetrakisphosphate. ATP + 1D-myo-Inositol 1,3,4-trisphosphate <=> ADP + 1D-myo-Inositol 1,3,4,6-tetrakisphosphate (R03429, EC 2.7.1.159). Catalysed by inositol-1,3,4-trisphosphate 5/6-kinase / inositol-tetrakisphosphate 1-kinase: 138692255.
  1D-myo-Inositol 1,3,4,6-tetrakisphosphate => 1D-myo-Inositol 1,3,4,5,6-pentakisphosphate. ATP + 1D-myo-Inositol 1,3,4,6-tetrakisphosphate <=> ADP + 1D-myo-Inositol 1,3,4,5,6-pentakisphosphate (R03478, EC 2.7.1.140). Catalysed by inositol-polyphosphate multikinase: Ipk2 (138700268).
  1D-myo-Inositol 1,3,4,5,6-pentakisphosphate => Phytic acid. Phytic acid + ADP <=> 1D-myo-Inositol 1,3,4,5,6-pentakisphosphate + ATP (R05202, EC 2.7.1.158). Catalysed by inositol-pentakisphosphate 2-kinase: Ipk1 (138707921).
  Phytic acid => 1-Diphosinositol pentakisphosphate. ATP + Phytic acid <=> ADP + 1-Diphosinositol pentakisphosphate (R05799, EC 2.7.4.24). Catalysed by inositol-hexakisphosphate/diphosphoinositol-pentakisphosphate 1-kinase: l(1)G0196 (138706786).
  1-Diphosinositol pentakisphosphate => 1D-myo-Inositol 1,5-bis(diphosphate) 2,3,4,6-tetrakisphosphate. ATP + 1-Diphosinositol pentakisphosphate <=> ADP + 1D-myo-Inositol 1,5-bis(diphosphate) 2,3,4,6-tetrakisphosphate (R10548, EC 2.7.4.21). Catalysed by inositol-hexakisphosphate 5-kinase: 138703826, Ip6k (138712580).
  Phytic acid => 5-PP-InsP5. ATP + Phytic acid <=> ADP + 5-PP-InsP5 (R09087, EC 2.7.4.21). Catalysed by inositol-hexakisphosphate 5-kinase: 138703826, Ip6k.
  5-PP-InsP5 => 1D-myo-Inositol 1,5-bis(diphosphate) 2,3,4,6-tetrakisphosphate. ATP + 5-PP-InsP5 <=> ADP + 1D-myo-Inositol 1,5-bis(diphosphate) 2,3,4,6-tetrakisphosphate (R08964, EC 2.7.4.24). Catalysed by inositol-hexakisphosphate/diphosphoinositol-pentakisphosphate 1-kinase: l(1)G0196.
  1D-myo-Inositol 1,3,4-trisphosphate => D-myo-Inositol 1,3-bisphosphate. 1D-myo-Inositol 1,3,4-trisphosphate + H2O <=> D-myo-Inositol 1,3-bisphosphate + Orthophosphate (R10950, EC 3.1.3.66). Catalysed by inositol polyphosphate-4-phosphatase: 138713191.
  1D-myo-Inositol 1,3,4,5-tetrakisphosphate => 1D-myo-Inositol 1,3,4,5,6-pentakisphosphate. ATP + 1D-myo-Inositol 1,3,4,5-tetrakisphosphate <=> ADP + 1D-myo-Inositol 1,3,4,5,6-pentakisphosphate (R10953, EC 2.7.1.151). Catalysed by inositol-polyphosphate multikinase: Ipk2.
  D-myo-Inositol 1,4,5-trisphosphate => 1D-myo-Inositol 1,4,5,6-tetrakisphosphate. ATP + D-myo-Inositol 1,4,5-trisphosphate <=> ADP + 1D-myo-Inositol 1,4,5,6-tetrakisphosphate (R05800, EC 2.7.1.151). Catalysed by inositol-polyphosphate multikinase: Ipk2.
  1D-myo-Inositol 1,4,5,6-tetrakisphosphate => 1D-myo-Inositol 1,3,4,5,6-pentakisphosphate. ATP + 1D-myo-Inositol 1,4,5,6-tetrakisphosphate <=> ADP + 1D-myo-Inositol 1,3,4,5,6-pentakisphosphate (R05801, EC 2.7.1.151). Catalysed by inositol-polyphosphate multikinase: Ipk2.
  1-Phosphatidyl-D-myo-inositol 4,5-bisphosphate => 1-Phosphatidyl-1D-myo-inositol 4-phosphate. 1-Phosphatidyl-D-myo-inositol 4,5-bisphosphate + H2O <=> 1-Phosphatidyl-1D-myo-inositol 4-phosphate + Orthophosphate (R04404, EC 3.1.3.36). Catalysed by inositol polyphosphate 5-phosphatase INPP5B/F: Ocrl (138701508); inositol polyphosphate 5-phosphatase INPP5E: INPP5E (138701782); synaptojanin: Synj (138701591).
  1-Phosphatidyl-1D-myo-inositol 4-phosphate => 1-Phosphatidyl-1D-myo-inositol 3,4-bisphosphate. ATP + 1-Phosphatidyl-1D-myo-inositol 4-phosphate <=> ADP + 1-Phosphatidyl-1D-myo-inositol 3,4-bisphosphate (R05795, EC 2.7.1.154). Catalysed by phosphatidylinositol-4-phosphate 3-kinase: Pi3K68D (138703325); phosphoinositide-3-kinase regulatory subunit alpha/beta/delta: 138696659, 138707841.
  1-Phosphatidyl-1D-myo-inositol 3,4-bisphosphate => 1-Phosphatidyl-1D-myo-inositol 3-phosphate. D-myo-Inositol 3,4-bisphosphate + H2O <=> 1D-myo-Inositol 3-phosphate + Orthophosphate (R04372, EC 3.1.3.66). Catalysed by inositol polyphosphate-4-phosphatase: 138713191.
  1-Phosphatidyl-1D-myo-inositol 3-phosphate => 1-Phosphatidyl-D-myo-inositol. 1-Phosphatidyl-1D-myo-inositol 3-phosphate + H2O <=> 1-Phosphatidyl-D-myo-inositol + Orthophosphate (R03363, EC 3.1.3.67). Catalysed by phosphatidylinositol-3,4,5-trisphosphate 3-phosphatase and dual-specificity protein phosphatase PTEN: Pten (138712380).
  1-Phosphatidyl-D-myo-inositol => 1-Phosphatidyl-1D-myo-inositol 3-phosphate. ATP + 1-Phosphatidyl-D-myo-inositol <=> ADP + 1-Phosphatidyl-1D-myo-inositol 3-phosphate (R03362, EC 2.7.1.137, 2.7.1.154). Catalysed by phosphatidylinositol 3-kinase: Pi3K59F (138707900); phosphatidylinositol-4-phosphate 3-kinase: Pi3K68D; phosphoinositide-3-kinase regulatory subunit alpha/beta/delta: 138696659, 138707841.
  1-Phosphatidyl-1D-myo-inositol 3-phosphate => 1-Phosphatidyl-1D-myo-inositol 3,5-bisphosphate. ATP + 1-Phosphatidyl-1D-myo-inositol 3-phosphate <=> ADP + 1-Phosphatidyl-1D-myo-inositol 3,5-bisphosphate (R05802, EC 2.7.1.150). Catalysed by 1-phosphatidylinositol-3-phosphate 5-kinase: fab1 (138713324).
  1-Phosphatidyl-1D-myo-inositol 3,5-bisphosphate => 1-Phosphatidyl-1D-myo-inositol 5-phosphate. 1-Phosphatidyl-1D-myo-inositol 3,5-bisphosphate + H2O <=> 1-Phosphatidyl-1D-myo-inositol 5-phosphate + Orthophosphate (R10928, EC 3.1.3.95). Catalysed by myotubularin-related protein 1/2: mtm (138710787); myotubularin-related protein 3/4: 138713110; myotubularin-related protein 6/7/8: Mtmr6 (138710108); myotubularin-related protein 14: EDTP (138707528).
  1-Phosphatidyl-1D-myo-inositol 5-phosphate => 1-Phosphatidyl-D-myo-inositol 4,5-bisphosphate. ATP + 1-Phosphatidyl-1D-myo-inositol 5-phosphate <=> ADP + 1-Phosphatidyl-D-myo-inositol 4,5-bisphosphate (R05803, EC 2.7.1.149). Catalysed by 1-phosphatidylinositol-5-phosphate 4-kinase: PIP4K (138691131).
  1-Phosphatidyl-D-myo-inositol 4,5-bisphosphate => Phosphatidylinositol-3,4,5-trisphosphate. ATP + 1-Phosphatidyl-D-myo-inositol 4,5-bisphosphate <=> ADP + Phosphatidylinositol-3,4,5-trisphosphate (R04545, EC 2.7.1.153). Catalysed by phosphatidylinositol-4,5-bisphosphate 3-kinase catalytic subunit alpha/beta/delta: Pi3K92E (138701120); phosphoinositide-3-kinase regulatory subunit alpha/beta/delta: 138696659, 138707841.
  Phosphatidylinositol-3,4,5-trisphosphate => 1-Phosphatidyl-D-myo-inositol 4,5-bisphosphate. Phosphatidylinositol-3,4,5-trisphosphate + H2O <=> 1-Phosphatidyl-D-myo-inositol 4,5-bisphosphate + Orthophosphate (R04513, EC 3.1.3.67). Catalysed by phosphatidylinositol-3,4,5-trisphosphate 3-phosphatase and dual-specificity protein phosphatase PTEN: Pten.
  1-Phosphatidyl-D-myo-inositol 4,5-bisphosphate => 1-Phosphatidyl-1D-myo-inositol 5-phosphate. 1-Phosphatidyl-D-myo-inositol 4,5-bisphosphate + H2O <=> 1-Phosphatidyl-1D-myo-inositol 5-phosphate + Orthophosphate (R08981, EC 3.1.3.78). Catalysed by phosphatidylinositol-4,5-bisphosphate 4-phosphatase: 138713406.
  Phosphatidylinositol-3,4,5-trisphosphate => 1-Phosphatidyl-1D-myo-inositol 3,4-bisphosphate. Phosphatidylinositol-3,4,5-trisphosphate + H2O <=> 1-Phosphatidyl-1D-myo-inositol 3,4-bisphosphate + Orthophosphate (R09827, EC 3.1.3.36). Catalysed by inositol polyphosphate 5-phosphatase INPP5B/F: Ocrl; inositol polyphosphate 5-phosphatase INPP5E: INPP5E; synaptojanin: Synj.
  1-Phosphatidyl-1D-myo-inositol 4-phosphate => 1,2-Diacyl-sn-glycerol + 1D-myo-Inositol 1,4-bisphosphate. 1-Phosphatidyl-1D-myo-inositol 4-phosphate + H2O <=> 1D-myo-Inositol 1,4-bisphosphate + 1,2-Diacyl-sn-glycerol (R10952, EC 3.1.4.11). Catalysed by phosphatidylinositol phospholipase C, gamma-1: sl; phosphatidylinositol phospholipase C, delta: 138711866; phosphatidylinositol phospholipase C, beta: Plc21C, 138710977, 138711219; phosphatidylinositol phospholipase C, epsilon: 138696773.
  1-Phosphatidyl-1D-myo-inositol 4-phosphate => 1-Phosphatidyl-D-myo-inositol. 1-Phosphatidyl-1D-myo-inositol 4-phosphate + H2O <=> 1-Phosphatidyl-D-myo-inositol + Orthophosphate (R11680, EC 3.1.3.-). Catalysed by phosphatidylinositol 4-phosphatase: Sac1 (138695799); phosphatidylinositol 4-phosphatase: sp3 (138708883).
  1-Phosphatidyl-D-myo-inositol => 1-Phosphatidyl-1D-myo-inositol 5-phosphate. ATP + 1-Phosphatidyl-D-myo-inositol <=> ADP + 1-Phosphatidyl-1D-myo-inositol 5-phosphate (R10951, EC 2.7.1.150). Catalysed by 1-phosphatidylinositol-3-phosphate 5-kinase: fab1.

Other genes on the map
  138691293: putative inositol monophosphatase 3 [K15759; EC 3.1.3.7]
  Itpr (138708195): (RefSeq) inositol 1,4,5-trisphosphate receptor isoform X1 [K04958]
  Pkc53E (138704800): (RefSeq) protein kinase C, brain isozyme isoform X1 [K02677; EC 2.7.11.13]
